Regulon: AA53G00762 targets
Species: Aethionema arabicum
Database: PlantRegMap
Method: promoter scan with the factor's binding motif, no further support

Genes with the motif in their promoter (156):
AA53G00206, AA26G00320, AA37G00048, AA245G00008, AA21G00195, AA77G00015, AA3G00161, AA122G00012, AA44G00216, AA5G00265, AA30G00274, AA102G00319, AA93G00193, AA53G01389, AA145G00014, AA26G00562, AA102G00325, AA32G00194, AA57G00129, AA93G00192, AA53G00720, AA53G00721, AA1G00130, AA96G00086, AA39G00304,
AA31G00625, AA9G00171, AA53G00698, AA52G00039, AA12G00009, AA102G00321, AA220G00002, AA102G00183, AA46G00182, AA21G00450, AA4G00047, AA40G00308, AA60G00137, AA32G01186, AA31G00517, AA53G00276, AA39G00519, AA54G00433, AA57G00202, AA87G00218, AA32G00004, AA283G00002, AA53G01179, AA65G00325, AA54G00425,
AA29G00118, AA281G00001, AA57G00519, AA4G00304, AA57G00214, AA53G00690, AA298G00003, AA81G00043, AA375G00006, AA5G00125, AA53G01193, AA12G00205, AA33G00294, AA15G00192, AA33G00295, AA79G00029, AA46G00121, AA26G00370, AA40G00232, AA17G00021, AA8G00056, AA21G00319, AA109G00014, AA19G00331, AA123G00134,
AA8G00225, AA53G01187, AA51G00033, AA31G00604, AA32G01001, AA124G00015, AA32G00227, AA43G00005, AA60G00148, AA57G00456, AA93G00088, AA50G00018, AA53G01194, AA21G00069, AA102G00320, AA18G00065, AA19G00317, AA123G00010, AA39G00069, AA15G00155, AA32G00603, AA30G00227, AA31G00505, AA13G00040, AA53G01188,
AA6G00109, AA29G00287, AA93G00079, AA50G00042, AA53G01304, AA53G01192, AA29G00112, AA8G00352, AA53G00322, AA19G00282, AA39G00448, AA40G00233, AA44G00217, AA4G00048, AA53G01113, AA40G00208, AA228G00022, AA22G00045, AA64G00024, AA106G00007, AA53G01189, AA5G00129, AA92G00013, AA54G00426, AA31G00361,
AA57G00395, AA14G00084, AA53G01191, AA228G00021, AA31G00747, AA53G01190, AA61G00484, AA66G00007, AA7G00139, AA102G00026, AA145G00015, AA34G00019, AA19G00362, AA118G00041, AA40G00404, AA38G00111, AA9G00141, AA329G00004, AA102G00286, AA53G00221, AA21G00162, AA30G00114, AA40G00676, AA21G00444, AA87G00271,
AA57G00346, AA29G00146, AA53G01047, AA33G00057, AA102G00322, AA25G00170
